A KEGG organism pathway
Organism: Haemophilus pittmaniae (Prokaryotes > Bacteria > other Gammaproteobacteria > Haemophilus)
Derived from the reference map by orthology, which does not show that the pathway is active here.

## Reaction sequence 1
Step 1: Oxaloacetate => Phosphoenolpyruvate. ATP + Oxaloacetate <=> ADP + Phosphoenolpyruvate + CO2 (R00341, EC 4.1.1.49). Catalysed by phosphoenolpyruvate carboxykinase (ATP): pckA (NCTC13334_00691).
Step 2: Phosphoenolpyruvate <=> 2-Phospho-D-glycerate. 2-Phospho-D-glycerate <=> Phosphoenolpyruvate + H2O (R00658, EC 4.2.1.11). Catalysed by enolase 1/2/3: eno (NCTC13334_00213).
Step 3: 2-Phospho-D-glycerate <=> 3-Phospho-D-glycerate (R01518, EC 5.4.2.11). Catalysed by 2,3-bisphosphoglycerate-dependent phosphoglycerate mutase: gpmA_1 (NCTC13334_00428).
Step 4: 3-Phospho-D-glycerate <=> 3-Phospho-D-glyceroyl phosphate. ATP + 3-Phospho-D-glycerate <=> ADP + 3-Phospho-D-glyceroyl phosphate (R01512, EC 2.7.2.3). Catalysed by phosphoglycerate kinase: pgk (NCTC13334_00869).
Step 5: 3-Phospho-D-glyceroyl phosphate <=> D-Glyceraldehyde 3-phosphate. D-Glyceraldehyde 3-phosphate + Orthophosphate + NAD+ <=> 3-Phospho-D-glyceroyl phosphate + NADH + H+ (R01061, EC 1.2.1.12). Catalysed by glyceraldehyde 3-phosphate dehydrogenase (phosphorylating): gapA (NCTC13334_02048).
Step 6: D-Glyceraldehyde 3-phosphate <=> Glycerone phosphate (R01015, EC 5.3.1.1). Catalysed by triosephosphate isomerase (TIM): tpiA (NCTC13334_00339).
Step 7: Glycerone phosphate + D-Glyceraldehyde 3-phosphate <=> D-Fructose 1,6-bisphosphate. D-Fructose 1,6-bisphosphate <=> Glycerone phosphate + D-Glyceraldehyde 3-phosphate (R01068, EC 4.1.2.13). Catalysed by fructose-bisphosphate aldolase, class II: fbaA (NCTC13334_00868).
Step 8: D-Fructose 1,6-bisphosphate => D-Fructose 6-phosphate. D-Fructose 1,6-bisphosphate + H2O <=> D-Fructose 6-phosphate + Orthophosphate (R00762, EC 3.1.3.11). Catalysed by fructose-1,6-bisphosphatase II: glpX (NCTC13334_00472); fructose-1,6-bisphosphatase I: fbp (NCTC13334_01154).

## Reaction sequence 2
Step 1: Pyruvate + Thiamin diphosphate => 2-(alpha-Hydroxyethyl)thiamine diphosphate. Pyruvate + Thiamin diphosphate <=> 2-(alpha-Hydroxyethyl)thiamine diphosphate + CO2 (R00014, EC 1.2.4.1). Catalysed by pyruvate dehydrogenase E1 component: aceE (NCTC13334_01348).
Step 2: 2-(alpha-Hydroxyethyl)thiamine diphosphate + Enzyme N6-(lipoyl)lysine <=> [Dihydrolipoyllysine-residue acetyltransferase] S-acetyldihydrolipoyllysine + Thiamin diphosphate (R03270, EC 1.2.4.1). Catalysed by pyruvate dehydrogenase E1 component: aceE.
Step 3: [Dihydrolipoyllysine-residue acetyltransferase] S-acetyldihydrolipoyllysine <=> Acetyl-CoA + Enzyme N6-(dihydrolipoyl)lysine. Acetyl-CoA + Enzyme N6-(dihydrolipoyl)lysine <=> CoA + [Dihydrolipoyllysine-residue acetyltransferase] S-acetyldihydrolipoyllysine (R02569, EC 2.3.1.12). Catalysed by pyruvate dehydrogenase E2 component (dihydrolipoyllysine-residue acetyltransferase): aceF (NCTC13334_01349).
Alternative to steps 1-3: Pyruvate => Acetyl-CoA. Pyruvate + CoA + NAD+ <=> Acetyl-CoA + CO2 + NADH + H+ (R00209, EC 1.2.1.104). Catalysed by pyruvate dehydrogenase E1 component: aceE; dihydrolipoyl dehydrogenase: lpdA (NCTC13334_01350); pyruvate dehydrogenase E2 component (dihydrolipoyllysine-residue acetyltransferase): aceF.
Step 4: Enzyme N6-(dihydrolipoyl)lysine <=> Enzyme N6-(lipoyl)lysine. Enzyme N6-(dihydrolipoyl)lysine + NAD+ <=> Enzyme N6-(lipoyl)lysine + NADH + H+ (R07618, EC 1.8.1.4). Catalysed by dihydrolipoyl dehydrogenase: lpdA.

## Reaction sequence 3 (genes listed for only part of it)
Step 1: alpha-D-Glucose => alpha-D-Glucose 6-phosphate. Reaction R01786 or R02189 or R09085. No gene is listed for this step.
Step 2: alpha-D-Glucose 6-phosphate <=> D-Fructose 6-phosphate (R13199, EC 5.3.1.9). Catalysed by glucose-6-phosphate isomerase: pgi (NCTC13334_01263).
Step 3: D-Fructose 6-phosphate => D-Fructose 1,6-bisphosphate. ATP + D-Fructose 6-phosphate <=> ADP + D-Fructose 1,6-bisphosphate (R00756, EC 2.7.1.11). Catalysed by 6-phosphofructokinase 1: pfkA (NCTC13334_02026).
Step 4: D-Fructose 1,6-bisphosphate <=> Glycerone phosphate + D-Glyceraldehyde 3-phosphate. Reaction R01068 (fbaA), as in step 7 of reaction sequence 1.
Step 5: Glycerone phosphate <=> D-Glyceraldehyde 3-phosphate. Reaction R01015 (tpiA), as in step 6 of reaction sequence 1.
Step 6: D-Glyceraldehyde 3-phosphate <=> 3-Phospho-D-glyceroyl phosphate. Reaction R01061 (gapA), as in step 5 of reaction sequence 1.
Step 7: 3-Phospho-D-glyceroyl phosphate <=> 3-Phospho-D-glycerate. Reaction R01512 (pgk), as in step 4 of reaction sequence 1.
Step 8: 3-Phospho-D-glycerate <=> 2-Phospho-D-glycerate. Reaction R01518 (gpmA_1), as in step 3 of reaction sequence 1.
Step 9: 2-Phospho-D-glycerate <=> Phosphoenolpyruvate. Reaction R00658 (eno), as in step 2 of reaction sequence 1.
Step 10: Phosphoenolpyruvate => Pyruvate. ATP + Pyruvate <=> ADP + Phosphoenolpyruvate (R00200, EC 2.7.1.40). Catalysed by pyruvate kinase: pykA (NCTC13334_01808).

## Further reactions
alpha-D-Glucose <=> beta-D-Glucose (R01602, EC 5.1.3.3). Catalysed by aldose 1-epimerase: galM (NCTC13334_01105).
alpha-D-Glucose 6-phosphate <=> beta-D-Glucose 6-phosphate (R02739, EC 5.1.3.15, 5.3.1.9). Catalysed by glucose-6-phosphate 1-epimerase: yeaD (NCTC13334_01574); glucose-6-phosphate isomerase: pgi.
alpha-D-Glucose 6-phosphate <=> beta-D-Fructose 6-phosphate (R02740, EC 5.3.1.9). Catalysed by glucose-6-phosphate isomerase: pgi.
Ethanol <=> Acetaldehyde. Ethanol + NAD+ <=> Acetaldehyde + NADH + H+ (R00754, EC 1.1.1.1). Catalysed by acetaldehyde dehydrogenase / alcohol dehydrogenase: adhE (NCTC13334_01264).
D-Glucose 1-phosphate => alpha-D-Glucose. D-Glucose 1-phosphate + H2O <=> alpha-D-Glucose + Orthophosphate (R00947, EC 3.1.3.10). Catalysed by glucose-1-phosphatase: agp (NCTC13334_00043).
D-Glucose => alpha-D-Glucose 6-phosphate. Protein N(pi)-phospho-L-histidine + D-Glucose <=> Protein histidine + alpha-D-Glucose 6-phosphate (R02738, EC 2.7.1.199). Catalysed by sugar PTS system EIIA component: crr (NCTC13334_01967).
Salicin => Salicin 6-phosphate. Protein N(pi)-phospho-L-histidine + Salicin <=> Protein histidine + Salicin 6-phosphate (R04394, EC 2.7.1.-). Catalysed by sugar PTS system EIIA component: crr.
Arbutin => Arbutin 6-phosphate. Protein N(pi)-phospho-L-histidine + Arbutin <=> Protein histidine + Arbutin 6-phosphate (R05132, EC 2.7.1.-). Catalysed by sugar PTS system EIIA component: crr.

Name of this pathway: Glycolysis / Gluconeogenesis - Haemophilus pittmaniae
KEGG pathway hpit00010
Class: Metabolism > Carbohydrate metabolism

Glycolysis is the process of converting glucose into pyruvate and generating small amounts of ATP (energy) and NADH (reducing power). It is a central pathway that produces important precursor metabolites: six-carbon compounds of glucose-6P and fructose-6P and three-carbon compounds of glycerone-P, glyceraldehyde-3P, glycerate-3P, phosphoenolpyruvate, and pyruvate. Acetyl-CoA, another important precursor metabolite, is produced by oxidative decarboxylation of pyruvate. When the enzyme genes of this pathway are examined in completely sequenced genomes, the reaction steps of three-carbon compounds from glycerone-P to pyruvate form a conserved core module, which is found in almost all organisms and which sometimes contains operon structures in bacterial genomes. Gluconeogenesis is a synthesis pathway of glucose from noncarbohydrate precursors. It is essentially a reversal of glycolysis with minor variations of alternative paths.

## Modules complete in this genome
Glycolysis, core module involving three-carbon compounds (M00002)
Gluconeogenesis, oxaloacetate => fructose-6P (M00003)
Pyruvate oxidation, pyruvate => acetyl-CoA (M00307)
